Propanoate metabolism - Microbacterium elymi
KEGG pathway mely00640
Organism: Microbacterium elymi (Prokaryotes > Bacteria > Actinomycetota > Microbacterium)
Projected from a reference pathway through KEGG orthologs, so not all of it need apply to this organism.
Only part of this genome's gene assignments is listed here.
Class: Metabolism > Carbohydrate metabolism

Reactions
* Propenoyl-CoA <=> 3-Hydroxypropionyl-CoA. 3-Hydroxypropionyl-CoA <=> Propenoyl-CoA + H2O (R03045, EC 4.2.1.17). Catalysed by enoyl-CoA hydratase: L2X98_02400.
* 3-Oxopropanoate => Acetyl-CoA. 3-Oxopropanoate + CoA + NAD+ <=> Acetyl-CoA + CO2 + NADH + H+ (R00705, EC 1.2.1.18, 1.2.1.27). Catalysed by malonate-semialdehyde dehydrogenase (acetylating) / methylmalonate-semialdehyde dehydrogenase: L2X98_03030.
* 3-Oxopropanoate => Acetyl-CoA. 3-Oxopropanoate + CoA + NADP+ <=> Acetyl-CoA + CO2 + NADPH + H+ (R00706, EC 1.2.1.18). Catalysed by malonate-semialdehyde dehydrogenase (acetylating) / methylmalonate-semialdehyde dehydrogenase: L2X98_03030.
* Propanoyl-CoA <=> Propionyladenylate. Propionyladenylate + CoA <=> AMP + Propanoyl-CoA (R00926, EC 6.2.1.1). Catalysed by acetyl-CoA synthetase: acs (L2X98_27875), L2X98_33520.
* Propionyladenylate <=> Propanoate. ATP + Propanoate <=> Diphosphate + Propionyladenylate (R01354, EC 6.2.1.1). Catalysed by acetyl-CoA synthetase: acs, L2X98_33520.
* Thiamin diphosphate + 2-Oxobutanoate => 2-(alpha-Hydroxypropyl)thiamine diphosphate. 2-Oxobutanoate + Thiamin diphosphate <=> 2-(alpha-Hydroxypropyl)thiamine diphosphate + CO2 (R10996, EC 1.2.4.4). Catalysed by 2-oxoisovalerate dehydrogenase E1 component subunit alpha: L2X98_25765, pdhA (L2X98_34150).
* 2-(alpha-Hydroxypropyl)thiamine diphosphate + Enzyme N6-(lipoyl)lysine <=> Enzyme N6-(S-propyldihydrolipoyl)lysine + Thiamin diphosphate (R10997, EC 1.2.4.4). Catalysed by 2-oxoisovalerate dehydrogenase E1 component subunit alpha: L2X98_25765, pdhA.
* Enzyme N6-(S-propyldihydrolipoyl)lysine => Enzyme N6-(dihydrolipoyl)lysine + Propanoyl-CoA. Propanoyl-CoA + Enzyme N6-(dihydrolipoyl)lysine <=> CoA + Enzyme N6-(S-propyldihydrolipoyl)lysine (R10998, EC 2.3.1.168). Catalysed by 2-oxoisovalerate dehydrogenase E2 component (dihydrolipoyl transacylase): L2X98_34160.
* Enzyme N6-(dihydrolipoyl)lysine => Enzyme N6-(lipoyl)lysine. Enzyme N6-(dihydrolipoyl)lysine + NAD+ <=> Enzyme N6-(lipoyl)lysine + NADH + H+ (R07618, EC 1.8.1.4). Catalysed by dihydrolipoyl dehydrogenase: lpdA (L2X98_16355).
* (S)-Methylmalonate semialdehyde => Propanoyl-CoA. (S)-Methylmalonate semialdehyde + CoA + NAD+ <=> Propanoyl-CoA + CO2 + NADH + H+ (R00935, EC 1.2.1.27). Catalysed by malonate-semialdehyde dehydrogenase (acetylating) / methylmalonate-semialdehyde dehydrogenase: L2X98_03030.
* Succinate <=> Succinyl-CoA. ATP + Succinate + CoA <=> ADP + Orthophosphate + Succinyl-CoA (R00405, EC 6.2.1.5). Catalysed by succinyl-CoA synthetase alpha subunit: sucD (L2X98_09685); succinyl-CoA synthetase beta subunit: sucC (L2X98_09680).
